Isopentenyl diphosphate biosynthesis via DXP pathway in Corchorus olitorius

Class: Isoprenoid biosynthesis. Proteins placed by automatic annotation (unreviewed entries).

Sub-pathway: isopentenyl diphosphate from 1-deoxy-D-xylulose 5-phosphate
Step 1 of 6: 1-deoxy-D-xylulose-5-phosphate reductoisomerase (EC 1.1.1.267). Genes: COLO4_30036 (A0A1R3HBL5)
  2-C-methyl-D-erythritol 4-phosphate + NADP(+) = 1-deoxy-D-xylulose 5-phosphate + NADPH + H(+) [RHEA:13717]
Step 4 of 6: 2-C-methyl-D-erythritol 2,4-cyclodiphosphate synthase (EC 4.6.1.12). Genes: COLO4_08364 (A0A1R3KG68)
  4-CDP-2-C-methyl-D-erythritol 2-phosphate = 2-C-methyl-D-erythritol 2,4-cyclic diphosphate + CMP [RHEA:23864]

Not placed at a step:
Other members. Genes: COLO4_31208 (A0A1R3H547)
